Organism: Desulfocapsa sulfexigens DSM 10523, genome GCF_000341395.1 (Thermodesulfobacteriota); 3 of 5 orthologous groups of one pathway present.

- XapA, Purine nucleoside phosphorylase (COG0005; EC 2.4.2.1): UWK_RS00120 (WP_015402311.1, 279 aa)
  (1) a purine D-ribonucleoside + phosphate = a purine nucleobase + alpha-D-ribose 1-phosphate. (2) a purine 2'-deoxy-D-ribonucleoside + phosphate = a purine nucleobase + 2-deoxy-alpha-D-ribose 1-phosphate
- HptA, Hypoxanthine-guanine phosphoribosyltransferase (COG0634; EC 2.4.2.8): UWK_RS08720 (WP_015404003.1, 174 aa)
  IMP + diphosphate = hypoxanthine + 5-phospho-alpha-D-ribose 1-diphosphate
- Hpt1, Hypoxanthine phosphoribosyltransferase (COG2236; EC  2.4.2.8;EC 2.4.2.22): UWK_RS06700 (WP_015403600.1, 188 aa), UWK_RS06705 (WP_015403601.1, 190 aa)
  IMP + diphosphate = hypoxanthine + 5-phospho-alpha-D-ribose 1-diphosphate; XMP + diphosphate = xanthine + 5-phospho-alpha-D-ribose 1-diphosphate
Not found in this genome: DeoD (COG0813), Apt (COG0503)

Pathway or system: Purine salvage.
